MapMan bin: Multi-process regulation > phosphatidylinositol and inositol phosphate system > degradation > SAC phosphoinositide phosphatase activities > SAC-group-III phosphoinositide phosphatase
Species: Elaeis guineensis
Database: MapMan bin assignment (PLAZA 5.0)
Identifier: 27.5.2.7.3
Parent bin: Multi-process regulation > phosphatidylinositol and inositol phosphate system > degradation > SAC phosphoinositide phosphatase activities

Genes assigned to this bin (1):
- p5.00_sc00001_p0586
